Starch and sucrose metabolism in Clostridium felsineum DSM 794
Subsystem of EMBL GEMs Clostridium felsineum DSM 794, a genome-scale metabolic model of Clostridium felsineum DSM 794. It holds 5 reactions and 4 genes.
The model file names no subsystems; reactions are grouped by the subsystem or pathway that their identifiers have in BiGG, VMH, KEGG or MetaCyc, so a group may be only a fragment of its pathway.

reaction | equation | compartment | EC | gene rule | PMID
Beta-glucosidase | H2O + Cellobiose => 2 D-Glucose | cytosol | 3.2.1.74 | WP_077893470.1 | -
Beta-glucoside kinase | ATP + H2O + Cellobiose => ADP + D-Glucose 6-phosphate + D-Glucose + H+ | cytosol | - | WP_077893717.1 | -
Beta-fructofuranosidase | H2O + Alpha,alpha'-Trehalose 6-phosphate => D-Fructose + D-Glucose 6-phosphate | cytosol | - | WP_077893891.1 | -
Maltose 6  phosphate glucosidase | H2O + Maltose 6'-phosphate => D-Glucose 6-phosphate + D-Glucose | cytosol | 3.2.1.122 | WP_077893891.1 | -
Maltose phosphorylase | Maltose + Phosphate => D-Glucose + Beta D Glucose 1 phosphate | cytosol | 2.4.1.8 | WP_077895476.1 | -

Genes: WP_077893470.1, WP_077893717.1, WP_077893891.1, WP_077895476.1